Molybdopterin biosynthesis in Paraburkholderia tuberum

Class: Cofactor biosynthesis. Proteins placed by automatic annotation (unreviewed entries).

Member: molybdopterin synthase (EC 2.8.1.12). Genes: SAMN05445850_3223 (A0A1H1H258)
  2 [molybdopterin-synthase sulfur-carrier protein]-C-terminal-Gly-aminoethanethioate + cyclic pyranopterin phosphate + H2O = molybdopterin + 2 [molybdopterin-synthase sulfur-carrier protein]-C-terminal Gly-Gly + 2 H(+) [RHEA:26333]
Member: molybdopterin adenylyltransferase (EC 2.7.7.75). Genes: SAMN05445850_0578 (A0A1H1AR73)
  molybdopterin + ATP + H(+) = adenylyl-molybdopterin + diphosphate [RHEA:31331]
Member: molybdopterin molybdotransferase (EC 2.10.1.1). Genes: SAMN05445850_0537 (A0A1H1AMD1), SAMN05445850_3221 (A0A1H1H2W0)
  adenylyl-molybdopterin + molybdate = Mo-molybdopterin + AMP + H(+) [RHEA:35047]
Member: GTP 3',8-cyclase (EC 4.1.99.22). Genes: moaA (SAMN05445850_0535, A0A1H1AM22)
  GTP + AH2 + S-adenosyl-L-methionine = (8S)-3',8-cyclo-7,8-dihydroguanosine 5'-triphosphate + 5'-deoxyadenosine + L-methionine + A + H(+) [RHEA:49576]
Member: cyclic pyranopterin monophosphate synthase (EC 4.6.1.17). Genes: moaC (SAMN05445850_0936, A0A1H1BQR9)
  (8S)-3',8-cyclo-7,8-dihydroguanosine 5'-triphosphate = cyclic pyranopterin phosphate + diphosphate [RHEA:49580]
